Protein lipoylation via endogenous pathway in Dickeya poaceiphila

Class: Protein modification. Proteins placed by automatic annotation (unreviewed entries).

Sub-pathway: protein N(6)-(lipoyl)lysine from octanoyl-[acyl-carrier-protein]
Step 1 of 2: lipoyl(octanoyl) transferase (EC 2.3.1.181). Genes: lipB (Dpoa569_0002621, A0A5B8IDU9)
  octanoyl-[ACP] + L-lysyl-[protein] = N(6)-octanoyl-L-lysyl-[protein] + holo-[ACP] + H(+) [RHEA:17665]
Step 2 of 2: lipoyl synthase (EC 2.8.1.8). Genes: lipA (Dpoa569_0002622, A0A5B8I8H3)
  [[Fe-S] cluster scaffold protein carrying a second [4Fe-4S](2+) cluster] + N(6)-octanoyl-L-lysyl-[protein] + 2 oxidized [2Fe-2S]-[ferredoxin] + 2 S-adenosyl-L-methionine + 4 H(+) = [[Fe-S] cluster scaffold protein] + N(6)-[(R)-dihydrolipoyl]-L-lysyl-[protein] + 4 Fe(3+) + 2 hydrogen sulfide + 2 5'-deoxyadenosine + 2 L-methionine + 2 reduced [2Fe-2S]-[ferredoxin] [RHEA:16585]
